Organism: Allostreptomyces psammosilenae. Proteins placed by automatic annotation (unreviewed entries).

Member: phosphatidylglycerol--prolipoprotein diacylglyceryl transferase (EC 2.5.1.145). Genes: lgt (FHU37_004094, A0A853A944)
  L-cysteinyl-[prolipoprotein] + a 1,2-diacyl-sn-glycero-3-phospho-(1'-sn-glycerol) = an S-1,2-diacyl-sn-glyceryl-L-cysteinyl-[prolipoprotein] + sn-glycerol 1-phosphate + H(+) [RHEA:56712]

Pathway: lipoprotein biosynthesis (diacylglyceryl transfer) (protein modification) in Allostreptomyces psammosilenae.
